Organism: Solanum lycopersicum
Source: MapMan bin assignment (PLAZA 5.0)

Genes assigned to this bin (6):
LOC101250386, Solyc11g007140.2, LOC101246199, LOC101267067, LOC101248671, LOC101247670

MapMan bin: Solute transport > carrier-mediated transport > MFS superfamily > DHA-1 family > metal chelator transporter (TCR)
Identifier: 24.2.2.2.2
Parent bin: Solute transport > carrier-mediated transport > MFS superfamily > DHA-1 family
